Organism: Boechera stricta
Source: PlantRegMap
Method: promoter scan with the factor's binding motif, no further support

Genes with the motif in their promoter (916):
Bostr.0124s0062, Bostr.0124s0066, Bostr.0124s0067, Bostr.0124s0081, Bostr.0124s0091, Bostr.0124s0110, Bostr.0124s0138, Bostr.0124s0150, Bostr.0124s0158, Bostr.0556s0013, Bostr.0556s0020, Bostr.0556s0098, Bostr.0556s0118, Bostr.0556s0119, Bostr.0556s0154, Bostr.0556s0169, Bostr.0556s0184, Bostr.0556s0317, Bostr.0556s0380, Bostr.0556s0390, Bostr.0556s0431, Bostr.0556s0592, Bostr.0556s0668, Bostr.0556s0683, Bostr.0556s0718,
Bostr.0556s0726, Bostr.0556s0740, Bostr.0556s0787, Bostr.0556s0790, Bostr.0556s0791, Bostr.0556s0792, Bostr.0568s0001, Bostr.0568s0026, Bostr.0568s0108, Bostr.0568s0131, Bostr.0568s0166, Bostr.0568s0182, Bostr.0568s0199, Bostr.0568s0297, Bostr.0568s0359, Bostr.0568s0370, Bostr.0568s0383, Bostr.0568s0453, Bostr.0568s0472, Bostr.0568s0474, Bostr.0568s0518, Bostr.0568s0548, Bostr.0568s0573, Bostr.0568s0576, Bostr.0597s0015,
Bostr.0597s0072, Bostr.0597s0078, Bostr.0597s0114, Bostr.0597s0126, Bostr.0597s0146, Bostr.0597s0176, Bostr.0597s0193, Bostr.0597s0194, Bostr.0697s0064, Bostr.0697s0140, Bostr.10040s0001, Bostr.10040s0098, Bostr.10040s0238, Bostr.10040s0249, Bostr.10040s0255, Bostr.10040s0284, Bostr.10040s0298, Bostr.10040s0308, Bostr.10058s0021, Bostr.10064s0006, Bostr.10064s0045, Bostr.10089s0006, Bostr.10199s0011, Bostr.10199s0036, Bostr.10199s0110,
Bostr.10199s0159, Bostr.10273s0017, Bostr.10273s0060, Bostr.10273s0072, Bostr.10273s0090, Bostr.10273s0103, Bostr.10273s0137, Bostr.10273s0138, Bostr.10273s0152, Bostr.10273s0171, Bostr.10273s0175, Bostr.10273s0202, Bostr.10273s0205, Bostr.10273s0206, Bostr.10273s0207, Bostr.10273s0225, Bostr.10273s0264, Bostr.10273s0313, Bostr.10273s0368, Bostr.10273s0390, Bostr.10273s0424, Bostr.10273s0458, Bostr.10273s0467, Bostr.1040s0011, Bostr.1040s0055,
Bostr.1040s0076, Bostr.10479s0001, Bostr.10689s0027, Bostr.10689s0032, Bostr.10689s0076, Bostr.10689s0098, Bostr.10689s0120, Bostr.10689s0134, Bostr.11488s0001, Bostr.11488s0006, Bostr.11585s0001, Bostr.11774s0005, Bostr.11793s0066, Bostr.11793s0068, Bostr.11793s0072, Bostr.11793s0103, Bostr.11793s0119, Bostr.11928s0001, Bostr.12302s0003, Bostr.12302s0030, Bostr.12302s0043, Bostr.12302s0053, Bostr.12302s0070, Bostr.12302s0074, Bostr.12302s0090,
Bostr.12302s0133, Bostr.12302s0145, Bostr.12302s0150, Bostr.12302s0154, Bostr.12302s0165, Bostr.1234s0001, Bostr.12587s0002, Bostr.12659s0002, Bostr.12659s0010, Bostr.12659s0028, Bostr.12659s0071, Bostr.12659s0072, Bostr.12659s0073, Bostr.12659s0093, Bostr.12659s0145, Bostr.12659s0152, Bostr.12659s0182, Bostr.12659s0189, Bostr.12659s0252, Bostr.12659s0332, Bostr.12659s0352, Bostr.12659s0373, Bostr.13083s0005, Bostr.13083s0016, Bostr.13083s0056,
Bostr.13129s0042, Bostr.13129s0050, Bostr.13129s0061, Bostr.13129s0074, Bostr.13129s0075, Bostr.13129s0106, Bostr.13129s0107, Bostr.13129s0132, Bostr.13129s0135, Bostr.13129s0136, Bostr.13129s0137, Bostr.13129s0143, Bostr.13129s0157, Bostr.13129s0177, Bostr.13129s0320, Bostr.13129s0322, Bostr.13129s0356, Bostr.13129s0368, Bostr.13129s0400, Bostr.13129s0402, Bostr.13129s0472, Bostr.13158s0004, Bostr.13158s0016, Bostr.13158s0019, Bostr.13158s0027,
Bostr.13158s0089, Bostr.13158s0097, Bostr.13158s0126, Bostr.13158s0127, Bostr.13158s0135, Bostr.13158s0155, Bostr.13158s0224, Bostr.13158s0287, Bostr.13158s0350, Bostr.13175s0012, Bostr.13175s0016, Bostr.13175s0021, Bostr.13175s0072, Bostr.13208s0003, Bostr.13404s0004, Bostr.13404s0007, Bostr.13404s0039, Bostr.13404s0056, Bostr.13404s0081, Bostr.13671s0003, Bostr.13671s0176, Bostr.13671s0180, Bostr.13671s0182, Bostr.13671s0183, Bostr.13671s0246,
Bostr.13671s0265, Bostr.13671s0303, Bostr.13671s0304, Bostr.13671s0305, Bostr.13671s0332, Bostr.13671s0342, Bostr.13671s0343, Bostr.13671s0344, Bostr.13671s0346, Bostr.13671s0352, Bostr.13671s0368, Bostr.13671s0376, Bostr.13671s0452, Bostr.13839s0002, Bostr.14018s0001, Bostr.14419s0020, Bostr.14419s0070, Bostr.14419s0078, Bostr.14477s0001, Bostr.14547s0005, Bostr.14547s0006, Bostr.14547s0023, Bostr.14547s0031, Bostr.1460s0010, Bostr.1460s0021,
Bostr.1460s0040, Bostr.1460s0049, Bostr.1460s0110, Bostr.1460s0157, Bostr.1460s0171, Bostr.1460s0178, Bostr.15654s0011, Bostr.15654s0012, Bostr.15654s0017, Bostr.15654s0018, Bostr.15654s0045, Bostr.15654s0055, Bostr.15654s0062, Bostr.15654s0096, Bostr.15697s0061, Bostr.15697s0068, Bostr.15697s0098, Bostr.15697s0113, Bostr.15697s0170, Bostr.15697s0199, Bostr.15697s0211, Bostr.15697s0257, Bostr.15697s0266, Bostr.15697s0312, Bostr.15697s0432,
Bostr.15697s0437, Bostr.15697s0443, Bostr.15774s0002, Bostr.15774s0007, Bostr.15774s0126, Bostr.15774s0142, Bostr.15774s0163, Bostr.15774s0183, Bostr.15774s0198, Bostr.15774s0205, Bostr.15774s0223, Bostr.15774s0232, Bostr.15774s0239, Bostr.15774s0279, Bostr.15774s0280, Bostr.15774s0331, Bostr.16335s0052, Bostr.17053s0001, Bostr.17584s0003, Bostr.17584s0004, Bostr.17584s0022, Bostr.17584s0023, Bostr.1774s0007, Bostr.1774s0010, Bostr.1774s0017,
Bostr.17775s0005, Bostr.17775s0010, Bostr.17775s0029, Bostr.17775s0032, Bostr.18188s0001, Bostr.18308s0001, Bostr.18351s0017, Bostr.18351s0033, Bostr.18351s0055, Bostr.18351s0126, Bostr.18351s0139, Bostr.18351s0155, Bostr.18351s0223, Bostr.18351s0262, Bostr.18351s0308, Bostr.18351s0318, Bostr.18351s0319, Bostr.18351s0342, Bostr.18351s0348, Bostr.18351s0379, Bostr.18351s0386, Bostr.18351s0387, Bostr.18351s0437, Bostr.18473s0055, Bostr.18473s0060,
Bostr.18473s0089, Bostr.18473s0093, Bostr.18473s0170, Bostr.18473s0206, Bostr.18473s0217, Bostr.18473s0332, Bostr.18473s0334, Bostr.18606s0001, Bostr.18975s0001, Bostr.19046s0035, Bostr.19046s0095, Bostr.19046s0096, Bostr.19236s0001, Bostr.19412s0001, Bostr.19412s0005, Bostr.19416s0004, Bostr.19424s0012, Bostr.19424s0043, Bostr.19424s0045, Bostr.19424s0109, Bostr.19424s0139, Bostr.19424s0154, Bostr.19424s0223, Bostr.19424s0224, Bostr.19424s0273,
Bostr.19424s0274, Bostr.19424s0342, Bostr.19424s0356, Bostr.19424s0359, Bostr.19424s0386, Bostr.19424s0388, Bostr.19424s0413, Bostr.19424s0424, Bostr.19424s0471, Bostr.19424s0542, Bostr.19424s0650, Bostr.19424s0776, Bostr.19424s0921, Bostr.19424s0932, Bostr.19424s1061, Bostr.19424s1078, Bostr.19424s1124, Bostr.19427s0001, Bostr.19559s0001, Bostr.20055s0001, Bostr.20129s0004, Bostr.20129s0036, Bostr.20129s0037, Bostr.20129s0075, Bostr.20129s0169,
Bostr.20129s0212, Bostr.20129s0235, Bostr.20129s0268, Bostr.20129s0290, Bostr.20129s0337, Bostr.20129s0389, Bostr.20129s0415, Bostr.20129s0455, Bostr.2021s0014, Bostr.2021s0054, Bostr.2021s0057, Bostr.2021s0066, Bostr.20505s0014, Bostr.20505s0029, Bostr.20505s0039, Bostr.20505s0052, Bostr.20505s0088, Bostr.20505s0146, Bostr.20505s0157, Bostr.20505s0175, Bostr.20903s0071, Bostr.20903s0074, Bostr.20903s0183, Bostr.20903s0192, Bostr.21132s0015,
Bostr.2128s0023, Bostr.2128s0040, Bostr.2128s0056, Bostr.2128s0069, Bostr.2128s0081, Bostr.2128s0114, Bostr.2128s0154, Bostr.2128s0167, Bostr.21554s0009, Bostr.21554s0013, Bostr.21554s0014, Bostr.2199s0032, Bostr.2199s0047, Bostr.22157s0005, Bostr.22157s0062, Bostr.22157s0063, Bostr.22157s0082, Bostr.22157s0109, Bostr.22252s0077, Bostr.22252s0123, Bostr.22252s0173, Bostr.22252s0191, Bostr.22252s0242, Bostr.22252s0248, Bostr.22252s0259,
Bostr.22252s0281, Bostr.22252s0342, Bostr.22495s0006, Bostr.22539s0003, Bostr.22598s0003, Bostr.23341s0001, Bostr.23794s0009, Bostr.23794s0016, Bostr.23794s0062, Bostr.23794s0127, Bostr.23794s0184, Bostr.23794s0214, Bostr.23794s0224, Bostr.23794s0313, Bostr.23794s0380, Bostr.23794s0465, Bostr.23794s0474, Bostr.23794s0499, Bostr.23794s0555, Bostr.23794s0644, Bostr.23794s0671, Bostr.23794s0688, Bostr.23794s0719, Bostr.23794s0733, Bostr.23794s0749,
Bostr.23794s0772, Bostr.2392s0057, Bostr.2392s0058, Bostr.23997s0026, Bostr.24399s0026, Bostr.24399s0039, Bostr.24399s0050, Bostr.24399s0061, Bostr.24399s0077, Bostr.2444s0001, Bostr.24513s0004, Bostr.24513s0030, Bostr.24513s0037, Bostr.24513s0056, Bostr.24513s0063, Bostr.24513s0132, Bostr.24513s0145, Bostr.24513s0148, Bostr.24513s0211, Bostr.24976s0001, Bostr.25004s0001, Bostr.25004s0002, Bostr.25219s0074, Bostr.25219s0118, Bostr.25219s0143,
Bostr.25219s0245, Bostr.25219s0262, Bostr.25219s0319, Bostr.25219s0343, Bostr.25219s0353, Bostr.25219s0383, Bostr.25219s0417, Bostr.25219s0433, Bostr.25371s0001, Bostr.25375s0018, Bostr.25375s0027, Bostr.25453s0001, Bostr.25463s0030, Bostr.25463s0032, Bostr.25463s0053, Bostr.25463s0076, Bostr.25463s0085, Bostr.25463s0099, Bostr.25463s0175, Bostr.25463s0234, Bostr.25463s0243, Bostr.25463s0265, Bostr.25463s0317, Bostr.25463s0353, Bostr.25463s0354,
Bostr.25463s0359, Bostr.25463s0387, Bostr.25494s0027, Bostr.25494s0031, Bostr.25542s0071, Bostr.25542s0121, Bostr.25542s0163, Bostr.25542s0170, Bostr.25570s0005, Bostr.25570s0006, Bostr.2570s0015, Bostr.2570s0022, Bostr.2570s0044, Bostr.2570s0067, Bostr.2570s0075, Bostr.2570s0121, Bostr.2570s0156, Bostr.2570s0188, Bostr.2570s0206, Bostr.2570s0207, Bostr.2570s0219, Bostr.2570s0220, Bostr.25993s0064, Bostr.25993s0076, Bostr.25993s0083,
Bostr.25993s0136, Bostr.25993s0225, Bostr.25993s0277, Bostr.25993s0302, Bostr.25993s0306, Bostr.25993s0352, Bostr.25993s0382, Bostr.25993s0411, Bostr.25993s0423, Bostr.25993s0452, Bostr.25993s0461, Bostr.25993s0555, Bostr.25993s0556, Bostr.25993s0578, Bostr.2618s0043, Bostr.2618s0044, Bostr.26326s0021, Bostr.26326s0036, Bostr.26326s0039, Bostr.26326s0048, Bostr.26326s0125, Bostr.26326s0132, Bostr.26326s0139, Bostr.26326s0156, Bostr.26326s0175,
Bostr.26527s0006, Bostr.26527s0038, Bostr.26527s0058, Bostr.26527s0060, Bostr.26527s0115, Bostr.26527s0185, Bostr.26527s0191, Bostr.26527s0239, Bostr.26527s0260, Bostr.26527s0263, Bostr.26527s0296, Bostr.26527s0302, Bostr.26527s0310, Bostr.26527s0344, Bostr.26527s0397, Bostr.26527s0408, Bostr.26527s0434, Bostr.26527s0453, Bostr.26675s0004, Bostr.26675s0041, Bostr.26675s0046, Bostr.26675s0069, Bostr.26675s0070, Bostr.26675s0084, Bostr.26675s0141,
Bostr.26675s0177, Bostr.26675s0237, Bostr.26675s0239, Bostr.26675s0245, Bostr.26675s0249, Bostr.26675s0273, Bostr.26675s0328, Bostr.26675s0372, Bostr.26675s0379, Bostr.26675s0396, Bostr.26675s0401, Bostr.26675s0433, Bostr.26681s0001, Bostr.26689s0001, Bostr.26833s0139, Bostr.26833s0166, Bostr.26833s0217, Bostr.26833s0231, Bostr.26833s0232, Bostr.26833s0240, Bostr.26833s0247, Bostr.26833s0248, Bostr.26833s0257, Bostr.26833s0282, Bostr.26833s0289,
Bostr.26833s0324, Bostr.26833s0364, Bostr.26833s0371, Bostr.26833s0394, Bostr.26833s0407, Bostr.26833s0416, Bostr.26833s0570, Bostr.26833s0743, Bostr.26833s0753, Bostr.26833s0800, Bostr.26833s0817, Bostr.26833s0820, Bostr.26833s0839, Bostr.26833s0942, Bostr.26833s0943, Bostr.26833s0951, Bostr.26833s0974, Bostr.26959s0061, Bostr.26959s0124, Bostr.26959s0128, Bostr.26959s0192, Bostr.26959s0238, Bostr.26959s0247, Bostr.26959s0306, Bostr.26959s0370,
Bostr.26959s0413, Bostr.27299s0001, Bostr.27895s0035, Bostr.27895s0042, Bostr.27895s0057, Bostr.27895s0080, Bostr.27895s0109, Bostr.27895s0147, Bostr.27895s0152, Bostr.27895s0169, Bostr.27991s0012, Bostr.27991s0028, Bostr.27991s0035, Bostr.27991s0091, Bostr.27991s0111, Bostr.27991s0161, Bostr.27991s0196, Bostr.27991s0217, Bostr.28243s0005, Bostr.28243s0013, Bostr.28243s0014, Bostr.28243s0041, Bostr.28243s0067, Bostr.28243s0068, Bostr.28625s0081,
Bostr.28625s0119, Bostr.28625s0124, Bostr.28625s0128, Bostr.28625s0131, Bostr.28625s0149, Bostr.28625s0198, Bostr.28625s0259, Bostr.28625s0270, Bostr.28625s0290, Bostr.28625s0292, Bostr.28625s0293, Bostr.28794s0031, Bostr.28830s0002, Bostr.29027s0002, Bostr.2902s0088, Bostr.2902s0200, Bostr.2902s0236, Bostr.2902s0290, Bostr.29044s0031, Bostr.29044s0090, Bostr.29223s0005, Bostr.29223s0031, Bostr.29223s0056, Bostr.29223s0157, Bostr.29223s0177,
Bostr.29246s0018, Bostr.29246s0036, Bostr.29246s0047, Bostr.29257s0001, Bostr.29268s0006, Bostr.29344s0002, Bostr.29344s0009, Bostr.29505s0031, Bostr.29514s0015, Bostr.29514s0020, Bostr.29514s0048, Bostr.29514s0049, Bostr.29827s0034, Bostr.29827s0054, Bostr.29827s0058, Bostr.29827s0127, Bostr.29827s0151, Bostr.29827s0166, Bostr.29827s0180, Bostr.29827s0207, Bostr.29827s0213, Bostr.29827s0239, Bostr.29827s0245, Bostr.2983s0058, Bostr.2983s0142,
Bostr.2983s0155, Bostr.2983s0177, Bostr.2983s0201, Bostr.29981s0002, Bostr.30057s0021, Bostr.30057s0025, Bostr.30057s0071, Bostr.30057s0082, Bostr.30057s0093, Bostr.30057s0097, Bostr.30222s0001, Bostr.30275s0018, Bostr.30275s0042, Bostr.30275s0056, Bostr.30275s0069, Bostr.30275s0089, Bostr.30275s0098, Bostr.30275s0127, Bostr.30275s0132, Bostr.30275s0174, Bostr.30275s0209, Bostr.30275s0210, Bostr.30275s0231, Bostr.30275s0251, Bostr.30275s0301,
Bostr.30275s0428, Bostr.30275s0453, Bostr.30275s0469, Bostr.30275s0470, Bostr.30275s0471, Bostr.3127s0002, Bostr.3148s0048, Bostr.3148s0115, Bostr.3148s0198, Bostr.3148s0201, Bostr.3148s0214, Bostr.3148s0216, Bostr.3148s0271, Bostr.3279s0017, Bostr.3279s0037, Bostr.3288s0138, Bostr.3288s0147, Bostr.3359s0041, Bostr.3359s0070, Bostr.3359s0097, Bostr.3359s0108, Bostr.3359s0111, Bostr.3359s0179, Bostr.3640s0009, Bostr.3640s0170,
Bostr.3751s0031, Bostr.3877s0002, Bostr.3877s0051, Bostr.4485s0001, Bostr.4824s0014, Bostr.5022s0024, Bostr.5022s0106, Bostr.5022s0113, Bostr.5252s0001, Bostr.5325s0010, Bostr.5325s0043, Bostr.5325s0063, Bostr.5325s0104, Bostr.5325s0113, Bostr.5325s0114, Bostr.5325s0145, Bostr.5325s0146, Bostr.5763s0025, Bostr.5763s0053, Bostr.6192s0009, Bostr.6251s0004, Bostr.6251s0051, Bostr.6251s0052, Bostr.6251s0100, Bostr.6251s0118,
Bostr.6251s0142, Bostr.6251s0162, Bostr.6251s0168, Bostr.6758s0045, Bostr.6758s0046, Bostr.6758s0047, Bostr.6758s0083, Bostr.6773s0006, Bostr.6773s0007, Bostr.6864s0004, Bostr.6864s0005, Bostr.6864s0008, Bostr.6864s0010, Bostr.6864s0015, Bostr.6864s0018, Bostr.6864s0025, Bostr.6864s0052, Bostr.6864s0080, Bostr.6864s0144, Bostr.6864s0147, Bostr.6864s0148, Bostr.6864s0158, Bostr.6864s0228, Bostr.6864s0241, Bostr.6864s0289,
Bostr.7128s0003, Bostr.7128s0062, Bostr.7128s0081, Bostr.7128s0099, Bostr.7128s0113, Bostr.7128s0114, Bostr.7128s0137, Bostr.7128s0138, Bostr.7128s0159, Bostr.7128s0164, Bostr.7128s0187, Bostr.7128s0193, Bostr.7128s0225, Bostr.7128s0328, Bostr.7128s0337, Bostr.7128s0338, Bostr.7128s0345, Bostr.7128s0365, Bostr.7128s0380, Bostr.7128s0383, Bostr.7128s0388, Bostr.7128s0394, Bostr.7128s0395, Bostr.7128s0413, Bostr.7128s0437,
Bostr.7128s0476, Bostr.7128s0496, Bostr.7128s0508, Bostr.7128s0514, Bostr.7128s0543, Bostr.7128s0551, Bostr.7128s0553, Bostr.7128s0557, Bostr.7128s0567, Bostr.7128s0590, Bostr.7128s0618, Bostr.7128s0638, Bostr.7182s0001, Bostr.7200s0002, Bostr.7200s0029, Bostr.7200s0033, Bostr.7200s0057, Bostr.7200s0061, Bostr.7200s0062, Bostr.7200s0071, Bostr.7200s0110, Bostr.7200s0149, Bostr.7200s0170, Bostr.7200s0185, Bostr.7305s0001,
Bostr.7305s0022, Bostr.7305s0023, Bostr.7305s0038, Bostr.7365s0047, Bostr.7365s0059, Bostr.7365s0063, Bostr.7522s0001, Bostr.7867s0029, Bostr.7867s0037, Bostr.7867s0045, Bostr.7867s0065, Bostr.7867s0072, Bostr.7867s0103, Bostr.7867s0129, Bostr.7867s0147, Bostr.7867s0152, Bostr.7867s0307, Bostr.7867s0366, Bostr.7867s0380, Bostr.7867s0444, Bostr.7867s0476, Bostr.7867s0511, Bostr.7867s0548, Bostr.7867s0593, Bostr.7867s0609,
Bostr.7867s0616, Bostr.7867s0633, Bostr.7867s0653, Bostr.7867s0662, Bostr.7867s0680, Bostr.7867s0729, Bostr.7867s0786, Bostr.7867s0794, Bostr.7867s0795, Bostr.7867s0814, Bostr.7867s0818, Bostr.7867s0844, Bostr.7867s0941, Bostr.7867s0966, Bostr.7867s0981, Bostr.7867s1012, Bostr.7867s1028, Bostr.7867s1029, Bostr.7867s1034, Bostr.7867s1150, Bostr.7867s1293, Bostr.7867s1294, Bostr.7867s1376, Bostr.7867s1378, Bostr.7867s1394,
Bostr.7867s1406, Bostr.7867s1452, Bostr.7867s1514, Bostr.7867s1522, Bostr.7867s1528, Bostr.7867s1576, Bostr.7867s1581, Bostr.7903s0005, Bostr.7903s0015, Bostr.7903s0017, Bostr.7903s0038, Bostr.7903s0039, Bostr.7903s0055, Bostr.7903s0081, Bostr.7903s0085, Bostr.7903s0096, Bostr.7903s0116, Bostr.8111s0005, Bostr.8169s0018, Bostr.8169s0020, Bostr.8169s0052, Bostr.8819s0033, Bostr.8819s0101, Bostr.8819s0105, Bostr.8819s0122,
Bostr.8819s0130, Bostr.9017s0009, Bostr.9017s0018, Bostr.9017s0025, Bostr.9345s0012, Bostr.9345s0038, Bostr.9345s0063, Bostr.9600s0010, Bostr.9600s0048, Bostr.9638s0007, Bostr.9638s0034, Bostr.9638s0089, Bostr.9638s0090, Bostr.9638s0111, Bostr.9669s0001, Bostr.9928s0006

Regulon: Bostr.0568s0141 targets
